[NiFe] hydrogenase maturation in Anabaenopsis elenkinii CCIBt3563

Class: Protein modification. Proteins placed by automatic annotation (unreviewed entries).

Member. Genes: hypF (IM676_17130, A0A7S6RH28)
  C-terminal L-cysteinyl-[HypE protein] + carbamoyl phosphate + ATP + H2O = C-terminal S-carboxamide-L-cysteinyl-[HypE protein] + AMP + phosphate + diphosphate + H(+) [RHEA:55636]
